Ccnd1
Organism: Rattus norvegicus (translated from human by orthology)
Identifier: A0A0G2KAE8

Regulation collected from pathway and interaction resources:
- Gsk3b activates (majority of sources) or inhibits Ccnd1 [ACSN, Cui2007, HPRD, HPRD-phos, KEGG, Kinexus, NetworKIN, PhosphoPoint, PhosphoSite, RLIMS-P, Reactome, SIGNOR, SPIKE, Sparser, Wang, iPTMnet, phosphoELM; PMID 10385618, 10486203, 11124803, 11152665, 11967263, 12459251, 12615961, 12969793, 14536078, 14663202, 15020233, 15465828, 16039586, 16732330, 16944320, 18167338, 19757160, 20537194, 8524413, 9832503, 10910956, 10766840, 15075324, 16103118, 17570479, 10929713, 11311237, 12413951, 14597415, 16504004, 17046823, 17070615, 17359980, 18328826, 18769147, 18818515, 19071090, 19374252, 19645770, 19767775, 20548028, 21317297, 21347341, 22099186, 22470469, 22922870, 22960641, 23552696, 23565238, 23733133, 24134204, 25142862, 25591548, 26121043, 26902162, 26907733, 27546592, 27695879, 28090171, 29554905, 29969496, 30241373, 30736789, 31680960, 18319725]
- A0A8I6A6S0 acts on Ccnd1 [BioGRID, Cui2007, DIP, HINT, HPRD, InnateDB, IntAct, KEGG, Lit-BM-17, PhosphoPoint, SPIKE, Wang; PMID 21306487, 9372967, 9837900, 19237565, 19470470, 10580009, 15681588, 15735718, 16431923, 21242975, 23007395, 23543736, 24218572, 24855949, 25502805, 25910212, 31217276, 31831640, 33961781, 34591642, 7568034, 8662825, 8756624, 9106657, 9228064, 9447971, 15232106, 19075005, 9150368, 25416956, 25241761, 27107012, 31515488, 10908655, 11160398, 11360184, 12036906, 16985050, 17205132, 18537972, 19767775, 20837141, 23707388, 23718855, 26203195, 8259215, 8867812, 8978686, 9178893, 17145710]
- Ctnnb1 activates (majority of sources) or inhibits Ccnd1 [ACSN, HINT, HPRD, InnateDB, NetPath, Wang; PMID 10201372, 10318916, 11955436, 11967263, 12051714, 12663502, 14712077, 15377999, 15810077, 16039586, 16940750, 17143292, 17666529, 18974774, 19020303, 19619488, 19623618, 19751508, 21285352, 22270359, 22290435, 22761862, 23343194, 7542250, 8666229, 11836555, 17146436, 17208333, 17344318]
- A0A0G2K2H2 inhibits Ccnd1 [BioGRID, DIP, HINT, HPRD, InnateDB, IntAct, Lit-BM-17, NetPath, SPIKE, Wang; PMID 8657154, 8242751, 15681588, 16082198, 23007395, 30833792, 31831640, 33961781, 34591642, 7478582, 8662825, 8756624, 9106657, 9632134, 9837900, 25416956, 15232106, 21516116, 21988832, 27107012, 31515488, 12383116, 15695403, 17556661, 23443559, 26203195, 7777546, 17145710]
- A6IXY6 activates (majority of sources) or inhibits Ccnd1 [ACSN, Wang; PMID 10201372, 10318916, 11955436, 11967263, 12051714, 12663502, 14712077, 15377999, 15810077, 16039586, 16940750, 17143292, 17666529, 18974774, 19020303, 19619488, 19623618, 19751508, 21285352, 22270359, 22290435, 22761862, 23343194, 7542250, 8666229]
- Lef1 activates (majority of sources) or inhibits Ccnd1 [ACSN, Wang; PMID 10201372, 10318916, 11955436, 11967263, 12051714, 12663502, 14712077, 15377999, 15810077, 16039586, 16940750, 17143292, 17666529, 18974774, 19020303, 19619488, 19623618, 19751508, 21285352, 22270359, 22290435, 22761862, 23343194, 7542250, 8666229]
- Tcf3 activates (majority of sources) or inhibits Ccnd1 [ACSN, Wang; PMID 10201372, 10318916, 11955436, 11967263, 12051714, 12663502, 14712077, 15377999, 15810077, 16039586, 16940750, 17143292, 17666529, 18974774, 19020303, 19619488, 19623618, 19751508, 21285352, 22270359, 22290435, 22761862, 23343194, 7542250, 8666229]
- Dyrk1a inhibits Ccnd1 [HPRD, PhosphoSite, SIGNOR, iPTMnet, phosphoELM; PMID 10766840, 11751903, 15735756, 16103118, 16153639, 16504004, 16601140, 16732330, 17046823, 17081987, 18650423, 19412162, 19767775, 20548028, 20951943, 21241249, 24119401, 24431113, 33521925, 33854232, 33854239]
- Rb1 (Retinoblastoma-associated protein) inhibits Ccnd1 [BioGRID, CancerCellMap, ELM, HINT, HPRD, Wang; PMID 8490963, 9380698, 19237565, 10486249, 10491434, 11126356, 11593423, 12676926, 15485920, 15681588, 21242975, 31217276, 8449399, 8647086, 8662825, 8867812, 9003781, 9139732, 9178893, 9190208, 9823309]
- Hdac3 inhibits Ccnd1 [ACSN, DIP, HPRD; PMID 11001584, 12435627, 15087129, 16054035, 16169709, 16396903, 16406505, 16413481, 16880536, 17000779, 19032343, 19114989, 19809516, 20107231, 20562908, 21234400, 9216996, 16461912, 12048199]
- Cdkn1b inhibits Ccnd1 [HINT, HPRD, InnateDB, IntAct, SPIKE, Wang; PMID 10908655, 11360184, 11940657, 16431923, 17053782, 17254966, 26496610, 31831640, 33961781, 34591612, 34591642, 7478582, 9106657, 9632134, 25416956, 17145710]
- A6K295 acts on Ccnd1 [HINT, HPRD, IntAct, Lit-BM-17, PhosphoPoint, SPIKE, Wang; PMID 10580009, 11739795, 12867429, 16096642, 17517622, 19075005, 24855949, 33961781, 34591642, 9447971, 15232106, 11160398, 11360184, 9178893, 16713569]
- Chuk inhibits (majority of sources) or activates Ccnd1 [ACSN, BEL-Large-Corpus, HPRD, PhosphoPoint, PhosphoSite, RLIMS-P, SIGNOR, Sparser, Wang, iPTMnet, phosphoELM; PMID 16039586, 17143292, 17666529, 18974774, 19619488, 19623618, 21285352, 22290435, 22761862, 23343194, 10766840, 10910956, 16103118, 9832503, 15212693]
- Ep300 activates Ccnd1 [ACSN, BioGRID, HINT, HPRD, Wang; PMID 15576399, 16039586, 17143292, 17306568, 17666529, 19619488, 19623618, 21151179, 21285352, 22290435, 22761862, 23343194, 11788592, 10567390]
- Jun (Transcription factor Jun) activates Ccnd1 [ACSN, HINT, Wang; PMID 11274345, 16054035, 16396903, 16406505, 16880536, 17000779, 17439715, 18813803, 19190345, 19219074, 20107231, 8545107, 10567390, 17146436]
- A0A8I6AMP0 inhibits Ccnd1 [ACSN, SIGNOR; PMID 11900249, 12648680, 15459660, 15703371, 16697054, 17884153, 18931676, 19270156, 19622404, 19686080, 19809470, 19847258, 11439327]
- Cdk7 activates Ccnd1 [ACSN, Wang; PMID 11900249, 12459251, 12648680, 12814430, 15703371, 16697054, 16782892, 17386261, 17884153, 19667075, 19809470, 19847258, 7533895]
- Cul1 acts on Ccnd1 [ACSN, InnateDB; PMID 11900249, 12648680, 15459660, 15703371, 16697054, 17884153, 18931676, 19270156, 19622404, 19686080, 19809470, 19847258, 9736735]
- Mnat1 activates Ccnd1 [ACSN, Wang; PMID 11900249, 12459251, 12648680, 12814430, 15703371, 16697054, 16782892, 17386261, 17884153, 19667075, 19809470, 19847258, 7533895]
- Rbx1 acts on Ccnd1 [ACSN, HPRD; PMID 11900249, 12648680, 15459660, 15703371, 16697054, 17884153, 18931676, 19270156, 19622404, 19686080, 19809470, 19847258, 11311237]
- Klf8 activates Ccnd1 [ACSN, Wang; PMID 15576399, 16039586, 17143292, 17306568, 17666529, 19619488, 19623618, 21151179, 21285352, 22290435, 22761862, 23343194]
- Cdk2 acts on Ccnd1 [DIP, HINT, IntAct, Lit-BM-17, NetPath, NetworKIN, PhosphoPoint, SPIKE; PMID 8479754, 26496610, 33961781, 34591642, 8647086, 9840943, 17570479, 23455922, 9178893, 10542199]
- Ctbp1 inhibits Ccnd1 [ACSN, Wang; PMID 16039586, 17143292, 17666529, 18974774, 19619488, 19623618, 21285352, 22290435, 22761862, 23343194]
- Max (Protein max) activates Ccnd1 [ACSN, Wang; PMID 12584560, 15121849, 15814658, 16908182, 17558397, 17873522, 2006410, 20551172, 21406394, 8425218]
- Myc (Myc proto-oncogene protein) activates Ccnd1 [ACSN, Cui2007, Wang; PMID 12584560, 15121849, 15814658, 16908182, 17558397, 17873522, 2006410, 20551172, 21406394, 8425218]
- Tcf7 inhibits (majority of sources) or activates Ccnd1 [ACSN, Wang; PMID 16039586, 17143292, 17666529, 18974774, 19619488, 19623618, 21285352, 22290435, 22761862, 23343194]
- Tcf7l1 inhibits (majority of sources) or activates Ccnd1 [ACSN, Wang; PMID 16039586, 17143292, 17666529, 18974774, 19619488, 19623618, 21285352, 22290435, 22761862, 23343194]
- Tcf7l2 inhibits (majority of sources) or activates Ccnd1 [ACSN, Wang; PMID 16039586, 17143292, 17666529, 18974774, 19619488, 19623618, 21285352, 22290435, 22761862, 23343194]
- A6I3C9 activates Ccnd1 [ACSN, Wang; PMID 1075565, 15279786, 17303408, 17568790, 17660363, 18073536, 18590585, 18786381, 7575488]
- A6KID6 inhibits (majority of sources) or activates Ccnd1 [ACSN, SIGNOR; PMID 15576399, 17666529, 19923891, 20682799, 21734722, 22290435, 22761862, 15713663]
- Hdac1 (Histone deacetylase 1) activates or inhibits Ccnd1 [ACSN, SIGNOR, Wang; PMID 15576399, 17666529, 19923891, 20682799, 21734722, 22290435, 22761862, 15713663]
- Esr1 activates Ccnd1 [HINT, HPRD, Lit-BM-17, SPIKE, Wang; PMID 11073968, 15808510, 16061635, 9039267, 8649771]
- Cdkn1c inhibits Ccnd1 [HINT, Wang; PMID 10713702, 10764802, 33961781, 34591642]
- Dyrk1b inhibits Ccnd1 [Kinexus, PhosphoSite, RLIMS-P, SIGNOR, iPTMnet, phosphoELM; PMID 15075324, 15546868, 17046823, 24134204]
- Fbxo31 (F-box only protein 31) inhibits Ccnd1 [ELM, HINT, SIGNOR, SPIKE; PMID 29279382, 19412162, 24828503, 29343641]
- Foxm1 activates Ccnd1 [SPIKE, Wang; PMID 10567581, 11391529, 11572993, 16585184]
- Gsk3a (Glycogen synthase kinase-3 alpha) acts on Ccnd1 [PhosphoPoint, PhosphoSite; PMID 10766840, 10910956, 16103118, 9832503]
- A6HJD2 activates Ccnd1 [HINT, HPRD, SPIKE, Wang; PMID 17334399, 9244350, 16713569]
- Cdk1 (Cyclin-dependent kinase 1) acts on Ccnd1 [DIP, HINT, PhosphoPoint; PMID 8479754, 26496610, 33961781]
- Taf1 acts on Ccnd1 [HINT, HPRD, PhosphoPoint, SPIKE; PMID 11126356, 9926939, 16713569]
- Cdkn2b (Cyclin-dependent kinase 4 inhibitor B) inhibits Ccnd1 [HINT, Wang; PMID 10580009, 26496610]
- Elavl1 (ELAV-like protein 1) activates Ccnd1 [HINT, KEGG; PMID 15257295, 19114552]
- Fos (Protein c-Fos) activates Ccnd1 [HINT, InnateDB, Wang; PMID 10567390, 17146436]
- Gde1 inhibits Ccnd1 [SPIKE; PMID 18931683, 21741842]
- A6I0X9 inhibits Ccnd1 [IntAct, Lit-BM-17, SIGNOR; PMID 21952639]
- A6JJR8 activates Ccnd1 [SIGNOR; PMID 20626350]
- Btg2 (Protein BTG2) inhibits Ccnd1 [SPIKE, Wang; PMID 10669755]
- Egfr activates Ccnd1 [PhosphoPoint, SPIKE; PMID 7945309]
- Ehmt1 activates Ccnd1 [SPIKE; PMID 19010785]
- Fbxw8 (F-box/WD repeat-containing protein 8) inhibits Ccnd1 [SIGNOR, SPIKE; PMID 17205132]
- Gtf2i activates Ccnd1 [SPIKE; PMID 16314517]
- Ncoa3 activates Ccnd1 [HPRD, Wang; PMID 9832502]
- Prkaca acts on Ccnd1 [HPRD, HPRD-phos, Kinexus, PhosphoPoint, PhosphoSite, SIGNOR, iPTMnet, phosphoELM; PMID 8058338]
- Rassf1 inhibits Ccnd1 [KEGG, SPIKE; PMID 12024041]
- Sp1 (Transcription factor Sp1) activates Ccnd1 [HPRD, Wang; PMID 10850422]
- Signalling regulators without a cited paper, each activates Ccnd1: A0A0G2K8Y8, A0A8I5Y5L2, A0A8I6A2T9, A6HJ62, A6I5C4, Agap2, Atf2, B2DBD9, Cdc37, Creb1, Ddah2, E2f4, Elk1, Ets1, F7EYG9, F7FAC1, Fosl1, Fosl2, Foxa1, Igf1, Il4, Jup, Lep, Nfkb1, Nfkb2, Nmi, Notch1, Onecut1, Pik3ca, Pou2f1, Pou4f2, Rbpj, Rela, Smad4, Stat5b, Tert, Tfdp1, Zbtb17 [Wang]; Mapk1, Mapk3 [KEGG-MEDICUS, Wang]
- Signalling regulators without a cited paper, each inhibits Ccnd1: A0A8I6A879, A0A8I6AJ02, A6IUW5, A6JYZ6, Cdh1, Cdkn2d, Crebbp, Dach1, Esr2, Hbp1, Mapk12, Nfia, Nfic, Nr3c1, Ranbp3, Tle1, Tle5 [Wang]
- Signalling regulators without a cited paper, each acts on Ccnd1: Prkx [HPRD, PhosphoSite, phosphoELM]
- Esr1 induces transcription of Ccnd1 [DoRothEA-A, ExTRI, HTRIdb, IntAct, KEGG, NTNU.Curated, PAZAR, RegNetwork, SIGNOR, TFe, TRED, TRRUST, DoRothEA confidence A; PMID 10500157, 11358796, 11410592, 11477579, 11844790, 11986316, 12554765, 12808053, 12929585, 14764652, 15026472, 15178330, 15217513, 15282324, 15496458, 15808510, 16809759, 16860316, 16980581, 17166846, 17681750, 17914104, 17998543, 18245487, 18414489, 18997820, 19858209, 20821348, 21505052, 22266855, 22396492, 22521644, 22892083, 22948256, 23108396, 23864650, 23891847, 9832502]
- Jun (Transcription factor Jun) activates (majority of sources) or inhibits Ccnd1 [DoRothEA-A, ExTRI, HTRI, HTRIdb, KEGG, NTNU.Curated, RegNetwork, TFactS, TRED, TRRUST, DoRothEA confidence A; PMID 10066798, 10500157, 10567390, 10790372, 11402335, 11410592, 11432833, 11745411, 12794082, 14672732, 15282324, 15467760, 15574422, 15574764, 15994313, 16393119, 16860316, 17166846, 17278098, 17477349, 17496887, 17501623, 17637753, 17670745, 18084253, 19435822, 19499154, 19622016, 20037604, 20220142, 20482821, 21135252, 21474819, 22550166, 22853846, 24190040, 8917510, 9878062]
- Rela activates (majority of sources) or inhibits Ccnd1 [DoRothEA-A, ExTRI, HTRI, HTRIdb, IntAct, KEGG, NTNU.Curated, RegNetwork, TFactS, TRED, TRRUST, DoRothEA confidence A; PMID 10409765, 10464245, 11861406, 12894581, 15755876, 15756023, 15856023, 15870875, 16453001, 16998474, 17098279, 17407600, 17673602, 17944672, 18174238, 18184402, 18226221, 18341653, 18566231, 19263436, 19766095, 19800042, 20103608, 20538607, 20922712, 21056029, 22306268, 22835384]
- Sp1 (Transcription factor Sp1) induces transcription of Ccnd1 [DoRothEA-A, ExTRI, HTRI, HTRIdb, KEGG, NTNU.Curated, RegNetwork, TRED, TRRUST, DoRothEA confidence A; PMID 10497251, 10850422, 10908361, 11024050, 11410592, 12794082, 15870300, 15922873, 16267018, 17617380, 19755513, 19850937, 20435036, 22334592, 22415074, 22734486, 22911796, 9236224, 9407106, 9584162, 9637785]
- Ctnnb1 activates (majority of sources) or inhibits Ccnd1 [KEGG, Pavlidis2021, SIGNOR, TFactS, TRRUST; PMID 10201372, 10318916, 10915780, 11943708, 12095419, 12589056, 12782598, 14557550, 15111320, 15592430, 15735151, 16628468, 17109766, 17360646, 17693601, 18679417, 19662654, 19778454, 20300972, 30519351]
- Nfkb1 activates (majority of sources) or inhibits Ccnd1 [ExTRI, KEGG, NTNU.Curated, RegNetwork, TFactS, TRED, TRRUST, DoRothEA confidence A; PMID 10409765, 10464245, 11861406, 12894581, 15756023, 15856023, 16453001, 17008396, 17098279, 17407600, 17673602, 17944672, 18184402, 18341653, 18566231, 19263436, 19766095, 20103608, 20538607, 22306268]
- Creb1 (Cyclic AMP-responsive element-binding protein 1) induces transcription of Ccnd1 [ExTRI, KEGG, NTNU.Curated, RegNetwork, TRED, DoRothEA confidence A; PMID 10201372, 10915780, 12391146, 12504100, 14764597, 15116100, 16503642, 16522741, 18713830, 18957421, 18988190, 22271686, 22751440, 23447091, 24065533, 9990041]
- Tp53 (Cellular tumor antigen p53) represses transcription of Ccnd1 [ExTRI, NTNU.Curated, PAZAR, RegNetwork, TRED, TRRUST, DoRothEA confidence A; PMID 10082575, 10669755, 11798189, 12808109, 15205322, 16061648, 17942917, 18769160, 19086036, 19800042, 20554748, 20731879, 22270849, 24189068, 24460719, 8702807]
- Myc (Myc proto-oncogene protein) activates (majority of sources) or inhibits Ccnd1 [DoRothEA-A, ExTRI, GOA, HTRI, HTRIdb, KEGG, NTNU.Curated, Pavlidis2021, ReMap, SIGNOR, TFactS, TRRUST, DoRothEA confidence A; PMID 11085504, 12835716, 14757441, 17881732, 18806825, 18809243, 19086036, 19698176, 19786833, 21933022, 7526316, 8196642, 8552398]
- A6HJ62 induces transcription of Ccnd1 [ExTRI, KEGG, NTNU.Curated, RegNetwork, TFactS, TRED, TRRUST, DoRothEA confidence A; PMID 10064602, 14645506, 15885880, 16155412, 18024957, 18927468, 19426693, 20372799, 21719533, 23223023, 23504816]
- Atf2 (Cyclic AMP-dependent transcription factor ATF-2) induces transcription of Ccnd1 [ExTRI, KEGG, NTNU.Curated, RegNetwork, TRED, TRRUST, DoRothEA confidence A; PMID 10066798, 10464245, 10500157, 10915780, 11410592, 11739785, 11850817, 15314161, 15691880, 16405968, 9990041]
- Fos (Protein c-Fos) represses transcription of Ccnd1 [ExTRI, JASPAR, KEGG, NTNU.Curated, PAZAR, RegNetwork, TRED, TRRUST, DoRothEA confidence A; PMID 11287611, 14508521, 15282324, 15994929, 19847806, 20188076, 21474819, 22550166, 23157741, 9710644]
- Egr1 induces transcription of Ccnd1 [DoRothEA-A, ExTRI, HTRI, HTRIdb, NTNU.Curated, PAZAR, RegNetwork, TRED, TRRUST, DoRothEA confidence A; PMID 11502738, 16267018, 16547599, 16926376, 19850937, 20590664, 23872169, 9407106]
- Lef1 induces transcription of Ccnd1 [ExTRI, JASPAR, KEGG, KEGG-MEDICUS, NTNU.Curated, Pavlidis2021, RegNetwork, SIGNOR, TRED, TRRUST, DoRothEA confidence A; PMID 10318916, 12748295, 15798764, 17360796, 17666529, 17885813, 19620402, 19653274]
- Tcf7l2 induces transcription of Ccnd1 [ExTRI, HOCOMOCO, IntAct, JASPAR, KEGG, KEGG-MEDICUS, NTNU.Curated, Pavlidis2021, ReMap, DoRothEA confidence A; PMID 12235165, 15026412, 15126340, 17108104, 17360646, 17468517, 22005519, 22318732]
- A0A8I5ZW83 inhibits (majority of sources) or activates Ccnd1 [DoRothEA-A, ExTRI, HTRI, HTRIdb, NTNU.Curated, TRRUST, DoRothEA confidence A; PMID 10908361, 11005769, 19737957, 21132436, 21224073, 23861801, 23884787]
- Esr2 represses transcription of Ccnd1 [ExTRI, GEREDB, NTNU.Curated; PMID 11986316, 14729654, 14764652, 15313930, 18223478, 18607069, 23891847]
- Klf5 induces transcription of Ccnd1 [ExTRI, GEREDB, TRRUST, DoRothEA confidence D; PMID 14726538, 15077182, 16102754, 17178721, 19189969, 20037604, 21953463]
- A6J8V5 induces transcription of Ccnd1 [ExTRI, GEREDB, NTNU.Curated; PMID 11713278, 12808109, 20420878, 20731879, 24189068]
- Pgr induces transcription of Ccnd1 [ExTRI, IntAct, KEGG, KEGG-MEDICUS, NTNU.Curated, TRRUST, DoRothEA confidence A; PMID 15282324, 20479568, 22396492, 22542550, 22892083]
- Taf1 induces transcription of Ccnd1 [ExTRI, GEREDB, NTNU.Curated; PMID 10086334, 12569092, 15870300, 15893730, 22711989]
- A6HC66 activates (majority of sources) or inhibits Ccnd1 [ExTRI, GEREDB, NTNU.Curated, RegNetwork, TRED, TRRUST, DoRothEA confidence A; PMID 15991006, 20179204, 20360945, 23455892]
- A6HQV2 induces transcription of Ccnd1 [ExTRI, GEREDB, KEGG, NTNU.Curated, SIGNOR; PMID 18524848, 19860666, 23074268, 23740243]
- Pou2f1 induces transcription of Ccnd1 [ExTRI, NTNU.Curated, RegNetwork, TRED, TRRUST, DoRothEA confidence A; PMID 12391146, 14645506, 15282324, 15885880]
- Stat5b induces transcription of Ccnd1 [ExTRI, GEREDB, KEGG, RegNetwork, TFactS, TRED, TRRUST, DoRothEA confidence A; PMID 14645506, 16155412, 18550772, 23504816]
- A0A0G2JSI8 induces transcription of Ccnd1 [ExTRI, NTNU.Curated, RegNetwork, TRED, DoRothEA confidence D; PMID 18692155, 20421209, 22654108]
- A6IXY6 induces transcription of Ccnd1 [ENCODE-proximal, HOCOMOCO, ReMap, SIGNOR, TRRUST, DoRothEA confidence A; PMID 19662654, 19778454, 20459685]
- A6J730 represses transcription of Ccnd1 [ExTRI, NTNU.Curated; PMID 12852854, 19010785, 21447557]
- A6JMJ5 represses transcription of Ccnd1 [ExTRI, NTNU.Curated, ReMap, DoRothEA confidence D; PMID 22276175, 23226276, 24979278]
- A6K9B6 induces transcription of Ccnd1 [Pavlidis2021, SIGNOR; PMID 17419683, 19860666, 22465667]
- Atf3 (Cyclic AMP-dependent transcription factor ATF-3) represses transcription of Ccnd1 [ExTRI, NTNU.Curated; PMID 11375399, 16469745, 16984628]
- Bhlhe40 represses transcription of Ccnd1 [ExTRI, NTNU.Curated; PMID 21506129, 22905217, 23423709]
- Bhlhe41 represses transcription of Ccnd1 [ExTRI, TRRUST, DoRothEA confidence D; PMID 15448136, 18223678, 20821348]
- Cebpb (CCAAT/enhancer-binding protein beta) induces transcription of Ccnd1 [ExTRI, GEREDB, NTNU.Curated; PMID 11162569, 12810706, 22242598]
- D3ZGG0 represses transcription of Ccnd1 [ExTRI, GEREDB, KEGG; PMID 12951064, 15601836, 18037966]
- E2f4 induces transcription of Ccnd1 [ExTRI, NTNU.Curated, RegNetwork, TFactS, TRED, TRRUST, DoRothEA confidence A; PMID 10594784, 7929342, 9584162]
- Foxm1 induces transcription of Ccnd1 [ExTRI, NTNU.Curated, TFe, DoRothEA confidence A; PMID 11572993, 19097132, 23812424]
- Ncoa3 induces transcription of Ccnd1 [ExTRI, SIGNOR; PMID 11358796, 15808510, 19095746]
- Nfkb2 induces transcription of Ccnd1 [ExTRI, NTNU.Curated; PMID 12808109, 16990795, 20420878]
- Ybx3 induces transcription of Ccnd1 [ExTRI, NTNU.Curated; PMID 16508013, 19730435, 20133805]
- A0A8I5ZMT2 induces transcription of Ccnd1 [SIGNOR; PMID 20153295, 22286761]
- A6IHU9 induces transcription of Ccnd1 [ExTRI, NTNU.Curated, PAZAR, Pavlidis2021, TRRUST, DoRothEA confidence A; PMID 18456656, 25482558]
- A6ILF7 induces transcription of Ccnd1 [ENCODE-distal, HOCOMOCO, NTNU.Curated, TRRUST, DoRothEA confidence C; PMID 22378194, 22381696]
- A6JFJ9 induces transcription of Ccnd1 [ExTRI, NTNU.Curated; PMID 19479035, 21957254]
- A6K6Z2 represses transcription of Ccnd1 [ExTRI, KEGG, TFactS, DoRothEA confidence A; PMID 12391153, 21294163]
- B0BMU5 induces transcription of Ccnd1 [ExTRI, NTNU.Curated, Pavlidis2021; PMID 23433354, 25128069]
- Btg2 (Protein BTG2) represses transcription of Ccnd1 [TRRUST; PMID 15870875, 16849553]
- Crem represses transcription of Ccnd1 [ExTRI, NTNU.Curated; PMID 17185632, 22488648]
- Ets1 induces transcription of Ccnd1 [ExTRI, KEGG, NTNU.Curated, PAZAR, ReMap, TFactS, DoRothEA confidence A; PMID 15579511, 19499154]
- Ezh2 induces transcription of Ccnd1 [TRRUST; PMID 20132185, 21697275]
- Foxo1 (Forkhead box protein O1) represses transcription of Ccnd1 [ExTRI, KEGG, NTNU.Curated, TFactS, DoRothEA confidence A; PMID 12391153, 22266855]
- Gata3 induces transcription of Ccnd1 [ExTRI, NTNU.Curated, PAZAR, DoRothEA confidence D; PMID 20154722, 23851505]
- Gli2 induces transcription of Ccnd1 [GEREDB, KEGG, TFactS, DoRothEA confidence A; PMID 12533516, 14691458]
- Hdac1 (Histone deacetylase 1) inhibits (majority of sources) or activates Ccnd1 [TRRUST; PMID 20049841, 20821348]
- Jund (Transcription factor JunD) induces transcription of Ccnd1 [ExTRI, TRRUST, DoRothEA confidence D; PMID 18174238, 20220142]
- Klf8 induces transcription of Ccnd1 [ExTRI, NTNU.Curated; PMID 12820964, 21518760]
- Nkx3-1 represses transcription of Ccnd1 [ExTRI, TRRUST, DoRothEA confidence D; PMID 17639064, 22179513]
- Nr0b2 (Nuclear receptor subfamily 0 group B member 2) represses transcription of Ccnd1 [ExTRI, GEREDB, NTNU.Curated; PMID 12571228, 18537191]
- Nr3c1 represses transcription of Ccnd1 [ExTRI, NTNU.Curated, TRRUST, DoRothEA confidence D; PMID 16644723, 18097517]
- Runx3 represses transcription of Ccnd1 [ExTRI, NTNU.Curated, TRRUST, DoRothEA confidence D; PMID 15930301, 24042352]
- Snai2 (Zinc finger protein SNAI2) represses transcription of Ccnd1 [ExTRI, NTNU.Curated, SIGNOR; PMID 20564361, 21044962]
- Sox6 represses transcription of Ccnd1 [ExTRI, GEREDB, NTNU.Curated, TRRUST, DoRothEA confidence D; PMID 17412698, 21084391]
- Sp3 induces transcription of Ccnd1 [ExTRI, NTNU.Curated, RegNetwork, TRED, TRRUST, DoRothEA confidence A; PMID 20435036, 22334592]
- Sp4 induces transcription of Ccnd1 [ExTRI, HOCOMOCO, NTNU.Curated, RegNetwork, TRED, TRRUST, DoRothEA confidence A; PMID 20435036, 22334592]
- A0A8I5ZMQ8 induces transcription of Ccnd1 [ENCODE-distal, PAZAR, TRRUST, DoRothEA confidence A; PMID 18625744]
- A0A8I5ZY95 induces transcription of Ccnd1 [ExTRI, NTNU.Curated; PMID 15922873]
- A0A8I6A306 represses transcription of Ccnd1 [TRRUST; PMID 21474819]
- A6HB98 induces transcription of Ccnd1 [ExTRI, NTNU.Curated, TRRUST, DoRothEA confidence D; PMID 24380854]
- A6HC52 induces transcription of Ccnd1 [ExTRI, NTNU.Curated; PMID 23527134]
- A6HID6 represses transcription of Ccnd1 [ExTRI, GOA; PMID 15126340]
- A6HJD2 induces transcription of Ccnd1 [TRRUST; PMID 12032322]
- A6HVL7 represses transcription of Ccnd1 [NTNU.Curated; PMID 22547683]
- A6IFX9 represses transcription of Ccnd1 [ExTRI, NTNU.Curated; PMID 15684718]
- A6IPW7 represses transcription of Ccnd1 [NTNU.Curated; PMID 20421209]
- A6ISZ6 induces transcription of Ccnd1 [TRRUST, DoRothEA confidence D; PMID 22467868]
- A6IYS9 represses transcription of Ccnd1 [ExTRI, NTNU.Curated; PMID 21400515]
- A6JNT8 represses transcription of Ccnd1 [TRRUST; PMID 18239461]
- A6JX14 induces transcription of Ccnd1 [ExTRI, NTNU.Curated, TRRUST, DoRothEA confidence D; PMID 15922873]
- A6K0P9 induces transcription of Ccnd1 [GOA, TRRUST, DoRothEA confidence D; PMID 15665309]
- Cdx2 represses transcription of Ccnd1 [ExTRI, NTNU.Curated; PMID 17468517]
- Cebpd (CCAAT/enhancer-binding protein delta) induces transcription of Ccnd1 [ExTRI, GEREDB, ReMap, RegNetwork, TRED, DoRothEA confidence B; PMID 20439707]
- Dnmt3a (DNA (cytosine-5)-methyltransferase 3A) represses transcription of Ccnd1 [GOA, SIGNOR; PMID 19786833]
- E2f8 induces transcription of Ccnd1 [TRRUST, DoRothEA confidence D; PMID 20068156]
- Eno1-ps1 induces transcription of Ccnd1 [ExTRI, NTNU.Curated; PMID 15805119]
- Eno1-ps20 induces transcription of Ccnd1 [ExTRI, NTNU.Curated; PMID 15805119]
- Ep300 induces transcription of Ccnd1 [ENCODE-distal, TRRUST; PMID 20101207]
- Ewsr1 induces transcription of Ccnd1 [ExTRI, NTNU.Curated; PMID 18413612]
- F7EW79 induces transcription of Ccnd1 [GOA; PMID 11533658]
- Fhl2 (Four and a half LIM domains protein 2) represses transcription of Ccnd1 [TRRUST; PMID 21377781]
- Fli1 induces transcription of Ccnd1 [ExTRI, NTNU.Curated, RegNetwork, TRED, DoRothEA confidence D; PMID 18413612]
- Fosb (Protein FosB) induces transcription of Ccnd1 [ExTRI, GEREDB, NTNU.Curated; PMID 9710644]
- Foxa1 induces transcription of Ccnd1 [ExTRI, NTNU.Curated, PAZAR, DoRothEA confidence D; PMID 16980581]
- Foxe1 represses transcription of Ccnd1 [ExTRI, NTNU.Curated; PMID 22521644]
- Gata4 (Transcription factor GATA-4) induces transcription of Ccnd1 [ExTRI, GOA, NTNU.Curated; PMID 23558708]
- Gh1 (Somatotropin) induces transcription of Ccnd1 [SIGNOR; PMID 15665309]
- Hexim1 (Protein HEXIM1) represses transcription of Ccnd1 [TRRUST; PMID 18757415]
- Hivep1 induces transcription of Ccnd1 [NTNU.Curated; PMID 15805119]
- Hoxb7 (Homeobox protein Hox-B7) induces transcription of Ccnd1 [TRRUST, DoRothEA confidence D; PMID 21474578]
- Htatip2 represses transcription of Ccnd1 [ExTRI, NTNU.Curated; PMID 25135222]
- Id1 (DNA-binding protein inhibitor ID-1) induces transcription of Ccnd1 [ExTRI, NTNU.Curated; PMID 19079342]
- Ing4 represses transcription of Ccnd1 [TRRUST; PMID 18399550]
- Irf1 represses transcription of Ccnd1 [ExTRI, NTNU.Curated; PMID 17409403]
- Isl1 (Insulin gene enhancer protein ISL-1) induces transcription of Ccnd1 [ExTRI, NTNU.Curated; PMID 21829621]
- Klf17 represses transcription of Ccnd1 [ExTRI, NTNU.Curated; PMID 25111898]
- Klf6 (Krueppel-like factor 6) represses transcription of Ccnd1 [TRRUST, DoRothEA confidence D; PMID 18822210]
- Max (Protein max) represses transcription of Ccnd1 [ENCODE-distal, ExTRI, KEGG, NTNU.Curated, ReMap, DoRothEA confidence B; PMID 8196642]
- Mecp2 (Methyl-CpG-binding protein 2) represses transcription of Ccnd1 [SIGNOR, TRRUST, DoRothEA confidence D; PMID 15870696]
- Meis1 induces transcription of Ccnd1 [ExTRI, GEREDB, NTNU.Curated; PMID 18216175]
- Myod1 induces transcription of Ccnd1 [ExTRI, NTNU.Curated; PMID 20940258]
- Ncor1 induces transcription of Ccnd1 [ExTRI, NTNU.Curated; PMID 18632669]
- Nelfcd represses transcription of Ccnd1 [TRRUST; PMID 20735431]
- Neurog3 represses transcription of Ccnd1 [ExTRI, NTNU.Curated; PMID 24163148]
- Nfatc1 induces transcription of Ccnd1 [ExTRI, NTNU.Curated; PMID 22566696]
- Nfic represses transcription of Ccnd1 [ExTRI, NTNU.Curated; PMID 16980581]
- Npm1 (Nucleophosmin) induces transcription of Ccnd1 [TRRUST; PMID 18625744]
- Nr1h4 represses transcription of Ccnd1 [ExTRI, NTNU.Curated; PMID 18981289]
- Nr1i2 (Nuclear receptor subfamily 1 group I member 2) induces transcription of Ccnd1 [NTNU.Curated; PMID 19847806]
- Nr2c2 induces transcription of Ccnd1 [ExTRI, NTNU.Curated; PMID 10048449]
- Nr2f2 (COUP transcription factor 2) induces transcription of Ccnd1 [ExTRI, GEREDB, NTNU.Curated; PMID 10772965]
- Nr4a1 (Nuclear receptor subfamily 4 group A member 1) represses transcription of Ccnd1 [ExTRI, NTNU.Curated; PMID 24047441]
- Onecut1 induces transcription of Ccnd1 [ExTRI, NTNU.Curated; PMID 16618419]
- Pax5 represses transcription of Ccnd1 [TRRUST, DoRothEA confidence D; PMID 22105368]
- Pou1f1 (Pituitary-specific positive transcription factor 1) induces transcription of Ccnd1 [ExTRI, NTNU.Curated; PMID 19808898]
- Pou4f2 (POU domain, class 4, transcription factor 2) induces transcription of Ccnd1 [DoRothEA-A, GEREDB, GOA, HTRI, HTRIdb, TRRUST, DoRothEA confidence A; PMID 17637757]
- Ppara (Peroxisome proliferator-activated receptor alpha) represses transcription of Ccnd1 [ExTRI, KEGG, NTNU.Curated, RegNetwork, TRED, DoRothEA confidence A; PMID 16917105]
- Relb induces transcription of Ccnd1 [ExTRI, NTNU.Curated; PMID 16260626]
- Rnf14 induces transcription of Ccnd1 [TRRUST; PMID 17510080]
- Smad2 (SMAD family member 2) represses transcription of Ccnd1 [ExTRI, GEREDB, NTNU.Curated; PMID 18024957]
- Smad3 (SMAD family member 3) induces transcription of Ccnd1 [GEREDB, NTNU.Curated; PMID 18024957]
- Smad4 (SMAD family member 4) induces transcription of Ccnd1 [GEREDB, NTNU.Curated; PMID 18024957]
- Snip1 (Smad nuclear interacting protein 1) regulates transcription of Ccnd1 [TRRUST; PMID 17260016]
- Sox9 (Transcription factor SOX-9) induces transcription of Ccnd1 [ExTRI, NTNU.Curated, ReMap, DoRothEA confidence D; PMID 19725955]
- Sp2 induces transcription of Ccnd1 [ExTRI, NTNU.Curated; PMID 24623314]
- Tal1 induces transcription of Ccnd1 [ExTRI, GEREDB, Pavlidis2021; PMID 16368887]
- Tbx2 induces transcription of Ccnd1 [GOA; PMID 26486273]
- Tcf7 induces transcription of Ccnd1 [JASPAR, KEGG, KEGG-MEDICUS, NTNU.Curated, DoRothEA confidence C; PMID 12951064]
- Tsc22d3 (TSC22 domain family protein 3) induces transcription of Ccnd1 [TRRUST; PMID 19814803]
- Ubtf (Nucleolar transcription factor 1) induces transcription of Ccnd1 [ExTRI, NTNU.Curated; PMID 12748295]
- Vhl (von Hippel-Lindau disease tumor suppressor) induces transcription of Ccnd1 [TRRUST; PMID 19238077]
- Zeb2 represses transcription of Ccnd1 [NTNU.Curated; PMID 19424592]
- Zic1 induces transcription of Ccnd1 [ExTRI, NTNU.Curated; PMID 22799764]
- Znf24 (Zinc finger protein 24) induces transcription of Ccnd1 [ExTRI, TRRUST, DoRothEA confidence D; PMID 22213192]
- Transcription factors without a cited paper, each induces transcription of Ccnd1: A0A0G2K331 [KEGG-MEDICUS]; Tcf7l1 [HOCOMOCO, JASPAR, KEGG, KEGG-MEDICUS, DoRothEA confidence C]
- Binding partners, no direction known: A0A0G2JSI8 [BioGRID, CancerCellMap, DIP, HINT, HPRD, NetPath, SPIKE, Wang; PMID 10344732, 16461912, 11328859, 15558026, 16713569]; A6JLZ2 [HPRD, Lit-BM-17, SPIKE; PMID 15232106, 17145710]; A6KRD4 [KEGG]; Ccndbp1 [HINT, HPRD; PMID 10801854, 22453338]; Ddx25 [KEGG]; Elk1 [KEGG]; Ephb2 [KEGG]; Foxo6 [KEGG]; Hes1 [KEGG]; Insm1 [HPRD, Lit-BM-17, SPIKE; PMID 16569215]; Jup [KEGG]; Kat2b [BioGRID, HINT, HPRD; PMID 10318892, 11328859]; Kitlg [KEGG]; Mapk1 [KEGG]; Mapk7 [KEGG]; Orc4 [HPRD, Lit-BM-17, SPIKE; PMID 15232106, 17145710]; Pcna [Cui2007, HINT, HPRD, Wang; PMID 15681588, 33961781, 7908906]; Ppard [Cui2007, Wang]; Ppp1cb [Lit-BM-17, SPIKE; PMID 17274640, 17145710]; Ppp1cc [Lit-BM-17, SPIKE; PMID 17274640, 17145710]; Rabgap1l [KEGG]